Glycine biosynthesis in Corynebacterium sanguinis

Class: Amino-acid biosynthesis. Proteins placed by automatic annotation (unreviewed entries).

Sub-pathway: glycine from L-serine
Step 1 of 1: glycine hydroxymethyltransferase (EC 2.1.2.1). Genes: glyA (H0H28_00900, A0A838WNV0)
  (6R)-5,10-methylene-5,6,7,8-tetrahydrofolate + glycine + H2O = (6S)-5,6,7,8-tetrahydrofolate + L-serine [RHEA:15481]
